Chromatin organisation > post-translational histone modification > histone lysine methylation > class-I histone methyltransferase activities > PRC2 histone methylation complex > VRN/FIS/EMF core subcomplexes
Lupinus albus, MapMan bin assignment (PLAZA 5.0)

Identifier: 12.3.3.2.1.1
Parent bin: Chromatin organisation > post-translational histone modification > histone lysine methylation > class-I histone methyltransferase activities > PRC2 histone methylation complex
Child terms with annotated genes: Chromatin organisation > post-translational histone modification > histone lysine methylation > class-I histone methyltransferase activities > PRC2 histone methylation complex > VRN/FIS/EMF core subcomplexes > component MSI1 (2); Chromatin organisation > post-translational histone modification > histone lysine methylation > class-I histone methyltransferase activities > PRC2 histone methylation complex > VRN/FIS/EMF core subcomplexes > component FIE (2); Chromatin organisation > post-translational histone modification > histone lysine methylation > class-I histone methyltransferase activities > PRC2 histone methylation complex > VRN/FIS/EMF core subcomplexes > component EMF2/VRN2/FIS2 (5); Chromatin organisation > post-translational histone modification > histone lysine methylation > class-I histone methyltransferase activities > PRC2 histone methylation complex > VRN/FIS/EMF core subcomplexes > catalytic component CLF/SWN/MEA (5)

Chromatin organisation > post-translational histone modification > histone lysine methylation > class-I histone methyltransferase activities > PRC2 histone methylation complex > VRN/FIS/EMF core subcomplexes > component MSI1 (2):
Lalb_Chr12g0209011, Lalb_Chr07g0188551

Chromatin organisation > post-translational histone modification > histone lysine methylation > class-I histone methyltransferase activities > PRC2 histone methylation complex > VRN/FIS/EMF core subcomplexes > component FIE (2):
Lalb_Chr14g0366111, Lalb_Chr14g0366131

Chromatin organisation > post-translational histone modification > histone lysine methylation > class-I histone methyltransferase activities > PRC2 histone methylation complex > VRN/FIS/EMF core subcomplexes > component EMF2/VRN2/FIS2 (5):
Lalb_Chr02g0150791, Lalb_Chr09g0329881, Lalb_Chr03g0036531, Lalb_Chr09g0324251, Lalb_Chr06g0169831

Chromatin organisation > post-translational histone modification > histone lysine methylation > class-I histone methyltransferase activities > PRC2 histone methylation complex > VRN/FIS/EMF core subcomplexes > catalytic component CLF/SWN/MEA (5):
Lalb_Chr05g0213331, Lalb_Chr05g0226461, Lalb_Chr06g0166891, Lalb_Chr09g0333821, Lalb_Chr16g0378621
